EMBL GEMs Fulvimarina manganoxydans CGMCC 1 10972: Nitrogen metabolism
Organism: Fulvimarina manganoxydans CGMCC 1 10972
7 reactions and 7 genes.
The model file names no subsystems; reactions are grouped by the subsystem or pathway that their identifiers have in BiGG, VMH, KEGG or MetaCyc, so a group may be only a fragment of its pathway.

1. Allantoinase, EC 3.5.2.5
   Allantoin + H2O => Allantoate + H+  (cytosol)
   Genes: WP_084411911.1

2. Cyanate aminohydrolase, EC 4.2.1.104
   Cyanate + 3 H+ + Bicarbonate => 2 CO2 + Ammonium  (cytosol)
   Genes: WP_084410418.1

3. GLYCL 2, EC 2.1.2.10
   CO2 + 5,10-Methylenetetrahydrofolate + NADH + Ammonium => Glycine + NAD+ + 5,6,7,8-Tetrahydrofolate  (cytosol)
   Genes: WP_084408195.1

4. Carboxylic acid dissociation
   CO2 + H2O <=> Carbonic acid  (cytosol)
   Genes: WP_084411730.1

5. Ferredoxin-nitrate reductase, EC 1.7.7.2
   2 H+ + Nitrate + 2 Reduced ferredoxin => H2O + Nitrite + 2 Oxidized ferredoxin  (cytosol)
   Genes: WP_084408232.1

6. Nitrite Reductase (Menaquinole-8, periplasm)
   3 Menaquinol 8 [cytosol] + 2 H+ [periplasm] + Nitrite [periplasm] => 3 Menaquinone 8 [cytosol] + 2 H2O [periplasm] + Ammonium [periplasm]

7. Ureidoglycolate hydrolase, EC 3.5.3.19
   2 H+ + H2O + (-)-Ureidoglycolate => CO2 + Glyoxylate + 2 Ammonium  (cytosol)
   Genes: WP_084408242.1 or WP_084411363.1

Genes: WP_084411911.1, WP_084410418.1, WP_084408195.1, WP_084411730.1, WP_084408232.1, WP_084408242.1, WP_084411363.1